Pathway: Mismatch repair - Aceticella autotrophica
KEGG pathway aaut03430
Organism: Aceticella autotrophica (Prokaryotes > Bacteria > Clostridia > Aceticella)
Derived from the reference map by orthology, which does not show that the pathway is active here.
Only part of this genome's gene assignments is listed here.
Class: Genetic Information Processing > Replication and repair

## Genes
- ligA (ACETAC_08650): NAD-dependent DNA ligase LigA [K01972; EC 6.5.1.2]
- ACETAC_04655: DNA polymerase III subunit alpha [K02337; EC 2.7.7.7]
- ACETAC_00010: DNA polymerase III subunit beta [K02338; EC 2.7.7.7]
- holA (ACETAC_07620): DNA polymerase III subunit delta [K02340; EC 2.7.7.7]
- ACETAC_00340: DNA polymerase III subunit delta' [K02341; EC 2.7.7.7]
- dnaX (ACETAC_00225): DNA polymerase III subunit gamma/tau [K02343; EC 2.7.7.7]
- mutS (ACETAC_05575): DNA mismatch repair protein MutS [K03555]
- mutL (ACETAC_05580): DNA mismatch repair protein MutL [K03572]
- ACETAC_06180: exodeoxyribonuclease VII large subunit [K03601; EC 3.1.11.6]
- xseB (ACETAC_06175): exodeoxyribonuclease VII small subunit [K03602; EC 3.1.11.6]
- pcrA (ACETAC_08655): DNA helicase PcrA [K03657; EC 5.6.2.4]
- ACETAC_05240: PolC-type DNA polymerase III [K03763; EC 2.7.7.7]
- recJ (ACETAC_07425): single-stranded-DNA-specific exonuclease [K07462; EC 3.1.-.-]
